Pathway: Nicotinate and nicotinamide metabolism - Bubalus kerabau (carabao)
KEGG pathway bke00760
Organism: Bubalus kerabau (carabao) (Eukaryotes > Animals > Mammals > Artiodactyla)
Genes are placed on KEGG's reference pathway by orthology. The organism may not use every step.
Only part of this genome's gene assignments is listed here.
Class: Metabolism > Metabolism of cofactors and vitamins

[Reactions]
Nicotinate D-ribonucleotide <=> Deamino-NAD+. ATP + Nicotinate D-ribonucleotide <=> Diphosphate + Deamino-NAD+ (R03005, EC 2.7.7.1, 2.7.7.18). Catalysed by nicotinamide mononucleotide adenylyltransferase: NMNAT1 (129653073), NMNAT2 (129653336).
Deamino-NAD+ => NAD+. ATP + Deamino-NAD+ + L-Glutamine + H2O <=> AMP + Diphosphate + NAD+ + L-Glutamate (R00257, EC 6.3.5.1). Catalysed by NAD+ synthase (glutamine-hydrolysing): NADSYN1 (129652220).
Nicotinate D-ribonucleotide <=> Nicotinate. Nicotinate D-ribonucleotide + Diphosphate + ADP + Orthophosphate <=> Nicotinate + 5-Phospho-alpha-D-ribose 1-diphosphate + ATP + H2O + H+ (R01724, EC 6.3.4.21). Catalysed by nicotinate phosphoribosyltransferase: NAPRT (129626507).
Nicotinate D-ribonucleotide => Nicotinate D-ribonucleoside. Nicotinate D-ribonucleotide + H2O <=> Nicotinate D-ribonucleoside + Orthophosphate (R03346, EC 3.1.3.5). Catalysed by 5'-nucleotidase: NT5C1B (129623435), NT5C2 (129636994), NT5C (129648624), NT5M (129649177), NT5C1A (129655638); 5'-nucleotidase: NT5E (129619991).
Nicotinate D-ribonucleoside => Nicotinate D-ribonucleotide. Nicotinate D-ribonucleotide + ADP <=> Nicotinate D-ribonucleoside + ATP (R03347, EC 2.7.1.173). Catalysed by nicotinamide/nicotinate riboside kinase: NMRK2 (129627650), NMRK1 (129650147).
Deamino-NAD+ => Nicotinate D-ribonucleotide. Deamino-NAD+ + H2O <=> AMP + Nicotinate D-ribonucleotide (R03004, EC 3.6.1.22, 3.6.1.9). Catalysed by ectonucleotide pyrophosphatase/phosphodiesterase family member 1/3: ENPP3 (129620017), ENPP1 (129620020); NAD+ diphosphatase: NUDT13 (129620073), NUDT12 (129640463).
NAD+ => Nicotinamide. NAD+ + H2O <=> Nicotinamide + ADP-ribose (R00102, EC 3.2.2.6). Catalysed by ADP-ribosyl cyclase 1: CD38 (129658128); ADP-ribosyl cyclase 2: BST1 (129657322).
NAD+ => Nicotinamide D-ribonucleotide. NAD+ + H2O <=> AMP + Nicotinamide D-ribonucleotide (R00103, EC 3.6.1.22, 3.6.1.9). Catalysed by ectonucleotide pyrophosphatase/phosphodiesterase family member 1/3: ENPP3, ENPP1; NAD+ diphosphatase: NUDT13, NUDT12.
Nicotinamide D-ribonucleotide <=> NAD+. ATP + Nicotinamide D-ribonucleotide <=> Diphosphate + NAD+ (R00137, EC 2.7.7.1, 2.7.7.18). Catalysed by nicotinamide mononucleotide adenylyltransferase: NMNAT1, NMNAT2.
NAD+ => NADP+. ATP + NAD+ <=> ADP + NADP+ (R00104, EC 2.7.1.23). Catalysed by NAD+ kinase: NADK2 (129632798), NADK (129653144).
NADP+ => Nicotinamide. NADP+ + Nicotinate <=> Nicotinamide + Nicotinic acid adenine dinucleotide phosphate (R00119, EC 2.4.99.20). Catalysed by ADP-ribosyl cyclase 1: CD38; ADP-ribosyl cyclase 2: BST1.
NAD+ => Nicotinamide. NAD+ + Histone N6-acetyl-L-lysine + H2O <=> Nicotinamide + Histone-L-lysine + O-Acetyl-ADP-ribose + H+ (R10633, EC 2.3.1.286). Catalysed by NAD-dependent protein deacetylase sirtuin 2: SIRT2 (129631010); NAD-dependent protein deacetylase sirtuin 3: SIRT3 (129652158); NAD-dependent protein deacetylase sirtuin 5: SIRT5 (129645435); NAD-dependent protein deacetylase sirtuin 7: SIRT7 (129648764).
NAD+ => Nicotinamide. NAD+ + Protein N6-acetyl-L-lysine + H2O <=> Nicotinamide + Protein lysine + O-Acetyl-ADP-ribose + H+ (R10634, EC 2.3.1.286). Catalysed by NAD-dependent protein deacetylase sirtuin 2: SIRT2; NAD-dependent protein deacetylase sirtuin 3: SIRT3; NAD-dependent protein deacetylase sirtuin 5: SIRT5; NAD-dependent protein deacetylase sirtuin 7: SIRT7.
NAD+ <=> NADP+. NADPH + NAD+ + H+ <=> NADP+ + NADH + H+ (R13176, EC 7.1.1.1). Catalysed by proton-translocating NAD(P)+ transhydrogenase: NNT (129633181).
Nicotinamide D-ribonucleotide <=> Nicotinamide. Nicotinamide D-ribonucleotide + Diphosphate <=> Nicotinamide + 5-Phospho-alpha-D-ribose 1-diphosphate (R01271, EC 2.4.2.12). Catalysed by nicotinamide phosphoribosyltransferase: NAMPT (129659120).
Nicotinamide D-ribonucleotide => Nicotinamide-beta-riboside. Nicotinamide D-ribonucleotide + H2O <=> Nicotinamide-beta-riboside + Orthophosphate (R02323, EC 3.1.3.5). Catalysed by 5'-nucleotidase: NT5C1B, NT5C2, NT5C, NT5M, NT5C1A; 5'-nucleotidase: NT5E.
Nicotinamide-beta-riboside => Nicotinamide D-ribonucleotide. ATP + Nicotinamide-beta-riboside <=> ADP + Nicotinamide D-ribonucleotide (R02324, EC 2.7.1.22). Catalysed by nicotinamide/nicotinate riboside kinase: NMRK2, NMRK1.

[Modules complete in this genome]
NAD biosynthesis, tryptophan => quinolinate => NAD (M00912)
